Organism: Pseudonocardia thermophila. Proteins placed by automatic annotation (unreviewed entries).

Sub-pathway: L-serine from 3-phospho-D-glycerate
Step 1 of 3: phosphoglycerate dehydrogenase (EC 1.1.1.95); 2-oxoglutarate reductase (EC 1.1.1.399). Genes: SAMN05443637_103358 (A0A1M6QJ55)
  (2R)-3-phosphoglycerate + NAD(+) = 3-phosphooxypyruvate + NADH + H(+) [RHEA:12641]
  (R)-2-hydroxyglutarate + NAD(+) = 2-oxoglutarate + NADH + H(+) [RHEA:49612]
Step 2 of 3: phosphoserine transaminase (EC 2.6.1.52). Genes: serC (SAMN05443637_12072, A0A1M6YKM7)
  O-phospho-L-serine + 2-oxoglutarate = 3-phosphooxypyruvate + L-glutamate [RHEA:14329]
  4-(phosphooxy)-L-threonine + 2-oxoglutarate = (R)-3-hydroxy-2-oxo-4-phosphooxybutanoate + L-glutamate [RHEA:16573]
Step 3 of 3: phosphoserine phosphatase (EC 3.1.3.3). Genes: SAMN05443637_103396 (A0A1M6QLM2)
  O-phospho-D-serine + H2O = D-serine + phosphate [RHEA:24873]
  O-phospho-L-serine + H2O = L-serine + phosphate [RHEA:21208]

Pathway: L-serine biosynthesis (amino-acid biosynthesis) in Pseudonocardia thermophila.
